PlantSEED subsystem: Pyrimidine de novo biosynthesis

Organism: Ostreococcus lucimarinus. PlantSEED functional roles with their genes and reactions; genes were assigned by protein similarity to curated Arabidopsis enzymes.

Apyrase, ATP-diphosphatase (EC 3.6.1.5)
  genes: 36812, 3043
  H2O + CDP => Phosphate + CMP + H+
  H2O + TTP => Phosphate + H+ + dTDP
  H2O + CTP => Phosphate + H+ + CDP
  H2O + UTP => Phosphate + UDP + H+
  H2O + UDP => Phosphate + H+ + UMP
  H2O + dTDP => Phosphate + H+ + dTMP
Uridine monophosphate/cytidine monophosphate kinase (EC 2.7.4.14)
  genes: 40028
  ATP + UMP <=> ADP + UDP
  ATP + CMP <=> ADP + CDP
Nucleoside diphosphate kinase (EC 2.7.4.6)
  genes: 26635, 27292
  ATP + dCDP <=> ADP + dCTP
  ATP + dTDP <=> ADP + TTP
  ATP + GDP <=> ADP + GTP
  ATP + dUDP <=> ADP + dUTP
  ATP + CDP <=> ADP + CTP
  ATP + UDP <=> ADP + UTP
  ATP + dADP <=> ADP + dATP
  ATP + dGDP <=> ADP + dGTP
Carbamoyl-phosphate synthase large chain (EC 6.3.5.5)
  genes: 42572
  H2O + 2 ATP + L-Glutamine + H2CO3 <=> 2 ADP + Phosphate + L-Glutamate + 2 H+ + Carbamoylphosphate
Carbamoyl-phosphate synthase small chain (EC 6.3.5.5)
  genes: 28074
  H2O + 2 ATP + L-Glutamine + H2CO3 <=> 2 ADP + Phosphate + L-Glutamate + 2 H+ + Carbamoylphosphate
Aspartate carbamoyltransferase (EC 2.1.3.2)
  genes: 19816
  L-Aspartate + Carbamoylphosphate <=> Phosphate + H+ + N-Carbamoyl-L-aspartate
Dihydroorotase (EC 3.5.2.3)
  genes: 29717, 27192
  H2O + S-Dihydroorotate <=> H+ + N-Carbamoyl-L-aspartate
Orotidine 5'-phosphate decarboxylase (EC 4.1.1.23)
  genes: 19418, 14493
  H+ + Orotidylic acid => CO2 + UMP
Uridine nucleosidase (EC 3.2.2.3)
  genes: 38943
  H2O + Uridine => Uracil + beta-D-Ribofuranose
Uracil phosphoribosyltransferase (EC 2.4.2.9)
  genes: 32758
  PPi + UMP <=> Uracil + PRPP
Orotate phosphoribosyltransferase (EC 2.4.2.10)
  genes: 19418, 14493
  PPi + Orotidylic acid <=> PRPP + Orotate
Ribonucleotide reductase of class Ia (aerobic), alpha subunit (EC 1.17.4.1)
  genes: 48569
  H2O + dUTP + Ox-Thioredoxin <=> UTP + Red-Thioredoxin
  H2O + dCTP + Ox-Thioredoxin <=> CTP + Red-Thioredoxin
  H2O + dADP + Ox-Thioredoxin <=> ADP + Red-Thioredoxin
  H2O + dGDP + Ox-Thioredoxin <=> GDP + Red-Thioredoxin
  H2O + dCDP + Ox-Thioredoxin <=> CDP + Red-Thioredoxin
  H2O + dGTP + Ox-Thioredoxin <=> GTP + Red-Thioredoxin
  H2O + dUDP + Ox-Thioredoxin <=> UDP + Red-Thioredoxin
  H2O + dATP + Ox-Thioredoxin <=> ATP + Red-Thioredoxin
Ribonucleotide reductase of class Ia (aerobic), beta subunit (EC 1.17.4.1)
  genes: 39468, 32923
  H2O + dUTP + Ox-Thioredoxin <=> UTP + Red-Thioredoxin
  H2O + dCTP + Ox-Thioredoxin <=> CTP + Red-Thioredoxin
  H2O + dADP + Ox-Thioredoxin <=> ADP + Red-Thioredoxin
  H2O + dGDP + Ox-Thioredoxin <=> GDP + Red-Thioredoxin
  H2O + dCDP + Ox-Thioredoxin <=> CDP + Red-Thioredoxin
  H2O + dGTP + Ox-Thioredoxin <=> GTP + Red-Thioredoxin
  H2O + dUDP + Ox-Thioredoxin <=> UDP + Red-Thioredoxin
  H2O + dATP + Ox-Thioredoxin <=> ATP + Red-Thioredoxin
Deoxycytidine monophosphate deaminase (EC 3.5.4.12)
  genes: 8218
  H2O + H+ + dCMP => NH3 + dUMP
Thymidylate synthase (EC 2.1.1.45)
  genes: 49676
  5-10-Methylenetetrahydrofolate + dUMP => dTMP + Dihydrofolate
Thymidylate kinase (EC 2.7.4.9)
  genes: 32539
  ATP + dTMP <=> ADP + dTDP
CTP synthase (EC 6.3.4.2)
  genes: 28993
  H2O + ATP + L-Glutamine + UTP <=> ADP + Phosphate + L-Glutamate + CTP + 2 H+
Deoxyuridine 5'-triphosphate nucleotidohydrolase (EC 3.6.1.23)
  genes: 28197
  H2O + dUTP => PPi + H+ + dUMP
Dihydroorotate dehydrogenase [quinone] (EC 1.3.5.2)
  genes: 13090
  S-Dihydroorotate + Ubiquinone-8 => Orotate + Ubiquinol-8

Class: Energy; Nucleic acids

MetaCyc pathways covered: UMP biosynthesis I